Tetrahydrofolate biosynthesis in Polystyrenella longa

Class: Cofactor biosynthesis. Proteins placed by automatic annotation (unreviewed entries).

Sub-pathway: 2-amino-4-hydroxy-6-hydroxymethyl-7,8-dihydropteridine diphosphate from 7,8-dihydroneopterin triphosphate
Step 3 of 4: dihydroneopterin aldolase (EC 4.1.2.25). Genes: folX (Pla110_07110, A0A518CII2)
  7,8-dihydroneopterin = 6-hydroxymethyl-7,8-dihydropterin + glycolaldehyde [RHEA:10540]

Sub-pathway: 7,8-dihydrofolate from 2-amino-4-hydroxy-6-hydroxymethyl-7,8-dihydropteridine diphosphate and 4-aminobenzoate
Step 1 of 2: dihydropteroate synthase (EC 2.5.1.15). Genes: folP (Pla110_39820, A0A518CSL8)
  (7,8-dihydropterin-6-yl)methyl diphosphate + 4-aminobenzoate = 7,8-dihydropteroate + diphosphate [RHEA:19949]

Not placed at a step:
Other members. Genes: sulD_1 (Pla110_07100, A0A518CIE0), sulD_2 (Pla110_30210, A0A518CPX3)
